EMBL GEMs Pannonibacter phragmitetus 31801: Fatty acid activation
Organism: Pannonibacter phragmitetus 31801
6 reactions and 6 genes.
The model file names no subsystems; reactions are grouped by the subsystem or pathway that their identifiers have in BiGG, VMH, KEGG or MetaCyc, so a group may be only a fragment of its pathway.

1. Fatty acid  CoA ligase  hexadecanoate, EC 6.2.1.3
   ATP + CoA + Hexadecanoate (n-C16:0) => AMP + Palmitoyl-CoA (n-C16:0CoA) + Diphosphate  (cytosol)
   Genes: WP_058898500.1 or WP_058898739.1 or WP_058899891.1 or WP_058899947.1 or WP_058900741.1 or WP_082676021.1

2. Fatty acid  CoA ligase  hexadecenoate
   ATP + CoA + Hexadecenoate (n-C16:1) => AMP + Hexadecenoyl-CoA (n-C16:1CoA) + Diphosphate  (cytosol)
   Genes: WP_058898500.1 or WP_058899891.1 or WP_058899947.1 or WP_058900741.1 or WP_082676021.1

3. Fatty acid  CoA ligase  octadecanoate, EC 6.2.1.3
   ATP + CoA + Octadecanoate (n-C18:0) => AMP + Diphosphate + Stearoyl-CoA (n-C18:0CoA)  (cytosol)
   Genes: WP_082676021.1

4. Fatty acid  CoA ligase  octadecenoate
   ATP + CoA + Octadecenoate (n-C18:1) => AMP + Octadecenoyl-CoA (n-C18:1CoA) + Diphosphate  (cytosol)
   Genes: WP_058898500.1 or WP_058899891.1 or WP_058899947.1 or WP_058900741.1 or WP_082676021.1

5. Fatty-acid--CoA ligase
   ATP + CoA + Arachidic acid => AMP + Diphosphate + Arachidyl coenzyme A  (cytosol)
   Genes: WP_082676021.1

6. Fatty-acid--CoA ligase (octanoate), EC 6.2.1.3
   ATP + CoA + Octanoate (n-C8:0) => AMP + Octanoyl-CoA (n-C8:0CoA) + Diphosphate  (cytosol)
   Genes: WP_082676021.1

Genes: WP_058898500.1, WP_058898739.1, WP_058899891.1, WP_058899947.1, WP_058900741.1, WP_082676021.1